Organism: Fictibacillus aquaticus. Proteins placed by automatic annotation (unreviewed entries).

Sub-pathway: spermidine from putrescine
Step 1 of 1: spermidine synthase (EC 2.5.1.16). Genes: speE (CGZ90_11955, A0A235F803), speE (CGZ90_05180, A0A235FF46)
  S-adenosyl 3-(methylsulfanyl)propylamine + putrescine = S-methyl-5'-thioadenosine + spermidine + H(+) [RHEA:12721]

Pathway: spermidine biosynthesis (amine and polyamine biosynthesis) in Fictibacillus aquaticus.
